MapMan bin: Cytoskeleton organisation > microtubular network > alpha-beta-Tubulin heterodimer > component alpha-Tubulin
Species: Dioscorea dumetorum
Database: MapMan bin assignment (PLAZA 5.0)
Identifier: 20.1.1.1
Parent bin: Cytoskeleton organisation > microtubular network > alpha-beta-Tubulin heterodimer

Genes assigned to this bin (6):
DDU509G0178 DDU693G0514 DDU801G0066 DDU763G0007 DDU693G0163 DDU049G0469
